Organism: Punica granatum
Source: MapMan bin assignment (PLAZA 5.0)

Genes assigned to this bin (1):
- PGR031G2100

MapMan bin: External stimuli response > carbon dioxide > sensing and signalling > bicarbonate signal transducer (RHC1)
Identifier: 26.2.1.1
Parent bin: External stimuli response > carbon dioxide > sensing and signalling
